MapMan bin: DNA damage response > nucleotide excision repair (NER) > global genome nucleotide excision repair (GG-NER)
Species: Carica papaya
Database: MapMan bin assignment (PLAZA 5.0)
Identifier: 14.6.1
Parent bin: DNA damage response > nucleotide excision repair (NER)
Child terms with annotated genes: DNA damage response > nucleotide excision repair (NER) > global genome nucleotide excision repair (GG-NER) > multifunctional centrin (CEN1/2) (1); DNA damage response > nucleotide excision repair (NER) > global genome nucleotide excision repair (GG-NER) > DNA repair protein (XPC) (1); DNA damage response > nucleotide excision repair (NER) > global genome nucleotide excision repair (GG-NER) > UV-damaged DNA-binding protein (UV-DDB) heterodimer (2)

DNA damage response > nucleotide excision repair (NER) > global genome nucleotide excision repair (GG-NER) > multifunctional centrin (CEN1/2) (1):
Cpa.g.sc55.154

DNA damage response > nucleotide excision repair (NER) > global genome nucleotide excision repair (GG-NER) > DNA repair protein (XPC) (1):
Cpa.g.sc116.55

DNA damage response > nucleotide excision repair (NER) > global genome nucleotide excision repair (GG-NER) > UV-damaged DNA-binding protein (UV-DDB) heterodimer (2):
Cpa.g.sc112.28, Cpa.g.sc17.69
